One subsystem of 2707299.3 (emmamglass/ProbioticsAndWomensHealth), a genome-scale metabolic model of Adlercreutzia hattorii: 19 reactions and 1 gene.
The model file names no subsystems; reactions are grouped by the subsystem or pathway that their identifiers have in BiGG, VMH, KEGG or MetaCyc, so a group may be only a fragment of its pathway.
Gene identifiers with a prefix, such as gei:GEI7407_0628, appear to be sequence matches in KEGG and can belong to other species.

- 2,3-Epoxyaflatoxin B1 + GSH <=> Aflatoxin B1exo-8,9-epoxide-GSH in the cytosol. glutathione-S-transferase (EC 2.5.1.18), encoded by gei:GEI7407_0628.
- 2,2-Dichlorooxirane + GSH <=> 2-(S-Glutathionyl)acetyl chloride + Cl- + H+ in the cytosol. 1,1-Dichloroethylene-Epoxide:Glutathione S-(Chloroepoxyethyl)Transferase [2-(S-Glutathionyl)Acetyl-Chloride-Forming] (EC 2.5.1.18), encoded by gei:GEI7407_0628.
- TCE + GSH <=> DCVG + H+ + Cl- in the cytosol. Trichloroethene:Glutathione S-(1,2-Dichlorovinyl)Transferase (EC 2.5.1.18), encoded by gei:GEI7407_0628.
- GSH + 2-(S-Glutathionyl)acetyl chloride <=> 2-(S-Glutathionyl)acetyl glutathione + H+ + Cl- in the cytosol. 2-(S-Glutathionyl)Acetyl-Chloride:Glutathione 2-(S-Glutathionyl)Acetyltransferase (EC 2.5.1.18), encoded by gei:GEI7407_0628.
- Chloroacetyl chloride + GSH <=> S-(2-Chloroacetyl)glutathione + H+ + Cl- in the cytosol. Chloroacetyl-Chloride:Glutathione S-Chloroacetyltransferase (EC 2.5.1.18), encoded by gei:GEI7407_0628.
- 1-Nitronaphthalene-5,6-oxide + GSH <=> 1-Nitro-5-hydroxy-6-glutathionyl-5,6-dihydronaphthalene in the cytosol. 1-Nitro-5-Hydroxy-6-Glutathionyl-5,6-Dihydronaphthalene Glutathione-Lyase (Epoxide-Forming) (EC 2.5.1.18), encoded by gei:GEI7407_0628.
- 1-Nitronaphthalene-7,8-oxide + GSH <=> 1-Nitro-7-hydroxy-8-glutathionyl-7,8-dihydronaphthalene in the cytosol. 1-Nitro-7-Hydroxy-8-Glutathionyl-7,8-Dihydronaphthalene Glutathione-Lyase (Epoxide-Forming) (EC 2.5.1.18), encoded by gei:GEI7407_0628.
- Bromobenzene-2,3-oxide + GSH <=> 2,3-Dihydro-2-S-glutathionyl-3-hydroxy bromobenzene in the cytosol. 2,3-Dihydro-2-S-Glutathionyl-3-Hydroxy Bromobenzene Glutathione-Lyase (Epoxide-Forming) (EC 2.5.1.18), encoded by gei:GEI7407_0628.
- Benzo[a]pyrene-cis-7,8-dihydrodiol + GSH <=> 7,8-Dihydro-7-hydroxy-8-S-glutathionyl-benzo[a]pyrene + H2O in the cytosol. 7,8-dihydro-7-hydroxy-8-S-glutathionyl-benzo[a]pyrene hydrolase (EC 2.5.1.18), encoded by gei:GEI7407_0628.
- (1S,2R)-Naphthalene epoxide + GSH <=> (1S)-Hydroxy-(2S)-glutathionyl-1,2-dihydronaphthalene in the cytosol. (1S)-Hydroxy-(2S)-Glutathionyl-1,2-Dihydronaphthalene Glutathione-Lyase (Epoxide-Forming) (EC 2.5.1.18), encoded by gei:GEI7407_0628.
- 2,2-Dichloroacetaldehyde + GSH <=> S-(2,2-Dichloro-1-hydroxy)ethyl glutathione in the cytosol. S-(2,2-Dichloro-1-Hydroxy)Ethyl-Glutathione 2,2-Dichloroacetaldehyde-Lyase (Glutathione-Forming) (EC 2.5.1.18), encoded by gei:GEI7407_0628.
- Benzo[a]pyrene-4,5-oxide + GSH <=> 4,5-Dihydro-4-hydroxy-5-S-glutathionyl-benzo[a]pyrene in the cytosol. 4,5-Dihydro-4-Hydroxy-5-S-Glutathionyl-Benzo[A]Pyrene Glutathione-Lyase (Epoxide-Forming) (EC 2.5.1.18), encoded by gei:GEI7407_0628.
- 2-Bromoacetaldehyde + GSH <=> HBr + S-(Formylmethyl)glutathione + H+ in the cytosol. 2-Bromoacetaldehyde:Glutathione S-(Formylmethyl)Transferase (EC 2.5.1.18), encoded by gei:GEI7407_0628.
- 1,2-Dibromoethane + GSH <=> Glutathione episulfonium ion + H+ + 2 HBr in the cytosol. 1,2-Dibromoethane:Glutathione Ethylenetransferase (EC 2.5.1.18), encoded by gei:GEI7407_0628.
- GSH + (1S,2R)-Naphthalene epoxide <=> (1R)-Glutathionyl-(2R)-hydroxy-1,2-dihydronaphthalene in the cytosol. (1R)-Glutathionyl-(2R)-Hydroxy-1,2-Dihydronaphthalene Glutathione-Lyase (Epoxide-Forming) (EC 2.5.1.18), encoded by gei:GEI7407_0628.
- Bromobenzene-3,4-oxide + GSH <=> 3,4-Dihydro-3-hydroxy-4-S-glutathionyl bromobenzene in the cytosol. 3,4-Dihydro-3-Hydroxy-4-S-Glutathionyl Bromobenzene Glutathione-Lyase (Epoxide-Forming) (EC 2.5.1.18), encoded by gei:GEI7407_0628.
- GSH + 1-Nitronaphthalene-5,6-oxide <=> 1-Nitro-5-glutathionyl-6-hydroxy-5,6-dihydronaphthalene in the cytosol. 1-Nitro-5-Glutathionyl-6-Hydroxy-5,6-Dihydronaphthalene Glutathione-Lyase (Epoxide-Forming) (EC 2.5.1.18), encoded by gei:GEI7407_0628.
- (1R,2S)-Naphthalene epoxide + GSH <=> (1R)-Hydroxy-(2R)-glutathionyl-1,2-dihydronaphthalene in the cytosol. (1R)-Hydroxy-(2R)-Glutathionyl-1,2-Dihydronaphthalene Glutathione-Lyase (Epoxide-Forming) (EC 2.5.1.18), encoded by gei:GEI7407_0628.
- GSH + 1-Nitronaphthalene-7,8-oxide <=> 1-Nitro-7-glutathionyl-8-hydroxy-7,8-dihydronaphthalene in the cytosol. 1-Nitro-7-Glutathionyl-8-Hydroxy-7,8-Dihydronaphthalene Glutathione-Lyase (Epoxide-Forming) (EC 2.5.1.18), encoded by gei:GEI7407_0628.

Subsystem: Metabolism of xenobiotics by cytochrome P450